Isopentenyl diphosphate biosynthesis via DXP pathway in [Enterobacter] lignolyticus SCF1

Class: Isoprenoid biosynthesis. Proteins placed by automatic annotation (unreviewed entries).

Sub-pathway: isopentenyl diphosphate from 1-deoxy-D-xylulose 5-phosphate
Step 1 of 6: 1-deoxy-D-xylulose-5-phosphate reductoisomerase (EC 1.1.1.267). Genes: dxr (Entcl_3564, E3G908)
  2-C-methyl-D-erythritol 4-phosphate + NADP(+) = 1-deoxy-D-xylulose 5-phosphate + NADPH + H(+) [RHEA:13717]
Step 2 of 6: 2-C-methyl-D-erythritol 4-phosphate cytidylyltransferase (EC 2.7.7.60). Genes: ispD (Entcl_0953, E3G5U0)
  2-C-methyl-D-erythritol 4-phosphate + CTP + H(+) = 4-CDP-2-C-methyl-D-erythritol + diphosphate [RHEA:13429]
Step 3 of 6: 4-(cytidine 5'-diphospho)-2-C-methyl-D-erythritol kinase (EC 2.7.1.148). Genes: ispE (Entcl_2043, E3G549)
  4-CDP-2-C-methyl-D-erythritol + ATP = 4-CDP-2-C-methyl-D-erythritol 2-phosphate + ADP + H(+) [RHEA:18437]
Step 4 of 6: 2-C-methyl-D-erythritol 2,4-cyclodiphosphate synthase (EC 4.6.1.12). Genes: ispF (Entcl_0954, E3G5U1)
  4-CDP-2-C-methyl-D-erythritol 2-phosphate = 2-C-methyl-D-erythritol 2,4-cyclic diphosphate + CMP [RHEA:23864]
Step 5 of 6: (E)-4-hydroxy-3-methylbut-2-enyl-diphosphate synthase (flavodoxin) (EC 1.17.7.3). Genes: ispG (Entcl_1234, E3G8M3)
  (2E)-4-hydroxy-3-methylbut-2-enyl diphosphate + oxidized [flavodoxin] + H2O + 2 H(+) = 2-C-methyl-D-erythritol 2,4-cyclic diphosphate + reduced [flavodoxin] [RHEA:43604]
Step 6 of 6: 4-hydroxy-3-methylbut-2-enyl diphosphate reductase (EC 1.17.7.4). Genes: ispH (Entcl_3696, E3GA10)
  dimethylallyl diphosphate + 2 oxidized [2Fe-2S]-[ferredoxin] + H2O = (2E)-4-hydroxy-3-methylbut-2-enyl diphosphate + 2 reduced [2Fe-2S]-[ferredoxin] + 2 H(+) [RHEA:24825]
  isopentenyl diphosphate + 2 oxidized [2Fe-2S]-[ferredoxin] + H2O = (2E)-4-hydroxy-3-methylbut-2-enyl diphosphate + 2 reduced [2Fe-2S]-[ferredoxin] + 2 H(+) [RHEA:24488]
